A KEGG organism pathway
Organism: Sinomicrobium kalidii (Prokaryotes > Bacteria > Bacteroidota > Sinomicrobium)
Projected from a reference pathway through KEGG orthologs, so not all of it need apply to this organism.
Only part of this genome's gene assignments is listed here.

Genes:
  ligA (LS482_20840): NAD-dependent DNA ligase LigA [K01972; EC 6.5.1.2]
  dnaE (LS482_00250): DNA polymerase III subunit alpha [K02337; EC 2.7.7.7]
  dnaE (LS482_07895): DNA polymerase III subunit alpha [K02337; EC 2.7.7.7]
  dnaN (LS482_15050): DNA polymerase III subunit beta [K02338; EC 2.7.7.7]
  holA (LS482_00475): DNA polymerase III subunit delta [K02340; EC 2.7.7.7]
  LS482_09195: DNA polymerase III subunit delta' [K02341; EC 2.7.7.7]
  LS482_02660: 3'-5' exonuclease [K02342; EC 2.7.7.7]
  LS482_03180: DNA polymerase III subunit epsilon [K02342; EC 2.7.7.7]
  LS482_15455: 3'-5' exonuclease [K02342; EC 2.7.7.7]
  LS482_21410: GIY-YIG nuclease family protein [K02342; EC 2.7.7.7]
  LS482_16860: DNA polymerase III subunit gamma/tau [K02343; EC 2.7.7.7]
  ssb (LS482_01765): single-stranded DNA-binding protein [K03111]
  ssb (LS482_10150): single-stranded DNA-binding protein [K03111]
  ssb (LS482_17345): single-stranded DNA-binding protein [K03111]
  mutS (LS482_13670): DNA mismatch repair protein MutS [K03555]
  mutL (LS482_02345): DNA mismatch repair protein MutL [K03572]
  recJ (LS482_10725): single-stranded-DNA-specific exonuclease [K07462; EC 3.1.-.-]

This pathway is Mismatch repair - Sinomicrobium kalidii.
KEGG pathway sinh03430
Class: Genetic Information Processing > Replication and repair

DNA mismatch repair (MMR) is a highly conserved biological pathway that plays a key role in maintaining genomic stability. MMR corrects DNA mismatches generated during DNA replication, thereby preventing mutations from becoming permanent in dividing cells. MMR also suppresses homologous recombination and was recently shown to play a role in DNA damage signaling. Defects in MMR are associated with genome-wide instability, predisposition to certain types of cancer including HNPCC, resistance to certain chemotherapeutic agents, and abnormalities in meiosis and sterility in mammalian systems. The Escherichia coli MMR pathway has been extensively studied and is well characterized. In E. coli, the mismatch-activated MutS-MutL-ATP complex licenses MutH to incise the nearest unmethylated GATC sequence. UvrD and an exonuclease generate a gap. This gap is filled by pol III and DNA ligase. The GATC sites are then methylated by Dam. Several human MMR proteins have been identified based on their homology to E. coli MMR proteins. These include human homologs of MutS and MutL. Although E. coli MutS and MutL proteins are homodimers, human MutS and MutL homologs are heterodimers. The role of hemimethylated dGATC sites as a signal for strand discrimination is not conserved from E. coli to human. Human MMR is presumed to be nick-directed in vivo, and is thought to discriminate daughter and template strands using a strand-specific nick.
